# Zc3h18
Organism: Rattus norvegicus (translated from human by orthology)
Evidence: text mining, prediction, high-throughput screens or automatic expansion of pathway diagrams; not curated as such by hand
Identifier: A0A8I6AKJ5

Text-mined or predicted regulation:
1. Transcription factors without a cited paper, each regulates transcription of Zc3h18: A0A8I5ZMQ8, A6IHU9, Esr1, Foxa1, Gata3, Hnf4a, Tfap2c [PAZAR, DoRothEA confidence D]; A6HTZ6, A6IHA5, Bhlhe40, Hsf1, Nfkb2, Nr2f1, Srebf1, Tfap2a, Tfdp1, Thap1 [ReMap, DoRothEA confidence D]; E2f4 [ARACNe-GTEx, PAZAR, DoRothEA confidence D]; Egr1 [ENCODE-proximal, JASPAR, PAZAR, DoRothEA confidence C]; Mitf [HOCOMOCO, JASPAR, PAZAR, DoRothEA confidence C]; Nfkb1 [ARACNe-GTEx, ReMap, DoRothEA confidence C]; Usf2 [HOCOMOCO, JASPAR, ReMap, DoRothEA confidence C]; Zfp263 [ARACNe-GTEx, PAZAR, ReMap, DoRothEA confidence B]